Protein lipoylation via endogenous pathway in Chthonomonas calidirosea T49

Class: Protein modification. Proteins placed by automatic annotation (unreviewed entries).

Sub-pathway: protein N(6)-(lipoyl)lysine from octanoyl-[acyl-carrier-protein]
Step 1 of 2: lipoyl(octanoyl) transferase (EC 2.3.1.181). Genes: lipB (CCALI_02460, S0EZG7)
  octanoyl-[ACP] + L-lysyl-[protein] = N(6)-octanoyl-L-lysyl-[protein] + holo-[ACP] + H(+) [RHEA:17665]
Step 2 of 2: lipoyl synthase (EC 2.8.1.8). Genes: lipA (CCALI_02780, S0F062)
  [[Fe-S] cluster scaffold protein carrying a second [4Fe-4S](2+) cluster] + N(6)-octanoyl-L-lysyl-[protein] + 2 oxidized [2Fe-2S]-[ferredoxin] + 2 S-adenosyl-L-methionine + 4 H(+) = [[Fe-S] cluster scaffold protein] + N(6)-[(R)-dihydrolipoyl]-L-lysyl-[protein] + 4 Fe(3+) + 2 hydrogen sulfide + 2 5'-deoxyadenosine + 2 L-methionine + 2 reduced [2Fe-2S]-[ferredoxin] [RHEA:16585]
